Folate transport and metabolism - Clostridium scindens
KEGG pathway csci04981
Organism: Clostridium scindens (Prokaryotes > Bacteria > Clostridia > Lachnoclostridium)
Projected from a reference pathway through KEGG orthologs, so not all of it need apply to this organism.
Class: Organismal Systems > Digestive system

Genes
- HDCHBGLK_02959: 5-formyltetrahydrofolate cyclo-ligase [K01934; EC 6.3.3.2]
- dfrD (HDCHBGLK_03397): Dihydrofolate reductase [K00287; EC 1.5.1.3]
- glyA (HDCHBGLK_03534): Serine hydroxymethyltransferase [K00600; EC 2.1.2.1]
- thyA1 (HDCHBGLK_03398): Thymidylate synthase 1 [K00560; EC 2.1.1.45]
- metH_3 (HDCHBGLK_03097): Methionine synthase [K00548; EC 2.1.1.13]
